# Secondary metabolism > terpenoids > mevalonate pathway > isopentenyl diphosphate isomerase

Organism: Brachypodium distachyon
Source: MapMan bin assignment (PLAZA 5.0)

Genes assigned to this bin (2):
- LOC100828970 (isopentenyl-diphosphate Delta-isomerase I)
- LOC100834794 (isopentenyl-diphosphate Delta-isomerase I)

Identifier: 9.1.1.7
Parent bin: Secondary metabolism > terpenoids > mevalonate pathway
